A KEGG organism pathway
Organism: Mirounga leonina (Southern elephant seal) (Eukaryotes > Animals > Mammals > Carnivora)
Derived from the reference map by orthology, which does not show that the pathway is active here.

[Interactions and regulation (reference wiring, genes placed by orthology)]
LAMA2/LAMA1 binds DAG1.
DAG1 binds DAG1.
SSPN binds the complex of SGCD + SGCG/SGCZ + SGCB + SGCA/SGCE.
The complex of SGCD + SGCG/SGCZ + SGCB + SGCA/SGCE binds DAG1.
DMD binds DAG1.
CAV3 binds NOS1.
NOS1 binds the complex of SNTA1/SNTB1/SNTB2 + DTNA + DMD.
Calcium cation activates RYR2.
CDH2 binds CDH2.
CTNNB1 activates TCF7 group (TCF7, TCF7L1, TCF7L2, LEF1).
JUP activates TCF7 group.
DSC2 has lost its interaction with DSC2.
DSG2 has lost its interaction with DSG2.
DSC2 has lost its interaction with DSG2.
GJA1/118007308 [GJA1] binds GJA1/118007308 [GJA1].
DSG2 has lost its interaction with DSC2.

[Genes]
CTNNB1 (118002288): catenin beta-1 [K02105]
TCF7 (118016638): transcription factor 7 isoform X1 [K02620]
TCF7L1 (118007920): transcription factor 7-like 1 isoform X1 [K04490]
TCF7L2 (118026323): transcription factor 7-like 2 isoform X1 [K04491]
LEF1 (118027079): lymphoid enhancer-binding factor 1 isoform X1 [K04492]
CACNA1C (118025809): voltage-dependent L-type calcium channel subunit alpha-1C isoform X1 [K04850]
CACNA1D (118006050): voltage-dependent L-type calcium channel subunit alpha-1D isoform X1 [K04851]
CACNA1F (118008972): voltage-dependent L-type calcium channel subunit alpha-1F isoform X1 [K04853]
CACNA1S (118014221): voltage-dependent L-type calcium channel subunit alpha-1S isoform X1 [K04857]
CACNA2D1 (118020687): voltage-dependent calcium channel subunit alpha-2/delta-1 isoform X1 [K04858]
CACNA2D2 (118004992): voltage-dependent calcium channel subunit alpha-2/delta-2 isoform X1 [K04859]
CACNA2D3 (118005742): voltage-dependent calcium channel subunit alpha-2/delta-3 [K04860]
CACNA2D4 (118025806): voltage-dependent calcium channel subunit alpha-2/delta-4 [K04861]
CACNB1 (118024835): voltage-dependent L-type calcium channel subunit beta-1 isoform X1 [K04862]
CACNB2 (118021523): voltage-dependent L-type calcium channel subunit beta-2 isoform X1 [K04863]
CACNB3 (118008900): voltage-dependent L-type calcium channel subunit beta-3 isoform X1 [K04864]
CACNB4 (118012447): voltage-dependent L-type calcium channel subunit beta-4 [K04865]
CACNG1 (118024350): voltage-dependent calcium channel gamma-1 subunit [K04866]
CACNG2 (117998511): voltage-dependent calcium channel gamma-2 subunit [K04867]
CACNG3 (117999107): voltage-dependent calcium channel gamma-3 subunit [K04868]
CACNG4 (118024349): voltage-dependent calcium channel gamma-4 subunit [K04869]
CACNG5 (118024455): voltage-dependent calcium channel gamma-5 subunit [K04870]
CACNG6 (117997876): voltage-dependent calcium channel gamma-6 subunit isoform X1 [K04871]
CACNG7 (117997873): voltage-dependent calcium channel gamma-7 subunit [K04872]
CACNG8 (117997994): voltage-dependent calcium channel gamma-8 subunit [K04873]
RYR2 (118012943): ryanodine receptor 2 [K04962]
LAMA2 (118000741): laminin subunit alpha-2 [K05637]
LAMA1 (118004427): laminin subunit alpha-1 [K05637]
CTNNA2 (118007926): catenin alpha-2 isoform X1 [K05691]
CTNNA1 (118016689): catenin alpha-1 [K05691]
118017833: catenin alpha-3-like [K05691]
118018595: catenin alpha-3-like [K05691]
ACTB (117999316): actin, cytoplasmic 1 [K05692]
ACTG1 (118024176): actin, cytoplasmic 2 [K05692]
ITGB1 (118026614): integrin beta-1 isoform X1 [K05719]
SLC8A2 (117998202): sodium/calcium exchanger 2 isoform X1 [K05849]
SLC8A3 (118002666): sodium/calcium exchanger 3 isoform X1 [K05849]
SLC8A1 (118007805): sodium/calcium exchanger 1 isoform X1 [K05849]
ATP2A1 (117999657): sarcoplasmic/endoplasmic reticulum calcium ATPase 1 isoform X1 [K05853; EC 7.2.2.10]
ATP2A2 (118018451): sarcoplasmic/endoplasmic reticulum calcium ATPase 2 isoform X1 [K05853; EC 7.2.2.10]
ATP2A3 (118025163): sarcoplasmic/endoplasmic reticulum calcium ATPase 3 isoform X1 [K05853; EC 7.2.2.10]
DAG1 (118005800): dystroglycan [K06265]
ITGA2B (118024979): integrin alpha-IIb [K06476]
118006650: integrin alpha-1 isoform X1 [K06480]
118006776: integrin alpha-1-like isoform X1 [K06480]
118006689: integrin alpha-2 [K06481]
118006810: integrin alpha-2 [K06481]
ITGA3 (118024776): integrin alpha-3 [K06482]
ITGA4 (118012261): integrin alpha-4 [K06483]
ITGA5 (118008757): integrin alpha-5 isoform X1 [K06484]
ITGA6 (118012328): integrin alpha-6 isoform X1 [K06485]
ITGAV (118012237): integrin alpha-V isoform X1 [K06487]
ITGB3 (118027184): integrin beta-3 [K06493]
ITGB4 (118024262): integrin beta-4 isoform X1 [K06525]
ITGA7 (118008748): integrin alpha-7 isoform X1 [K06583]
ITGA8 (118021548): integrin alpha-8 [K06584]
ITGA9 (118001833): integrin alpha-9 [K06585]
ITGA10 (118000263): integrin alpha-10 [K06586]
ITGA11 (118003019): integrin alpha-11 isoform X1 [K06587]
ITGB5 (118007005): integrin beta-5 isoform X1 [K06588]
ITGB6 (118012407): integrin beta-6 isoform X1 [K06589]
ITGB7 (118008801): integrin beta-7 isoform X1 [K06590]
ITGB8 (118020850): integrin beta-8 [K06591]
CDH2 (118004477): cadherin-2 [K06736]
GJA1 (118000655): gap junction alpha-1 protein [K07372]
118007308: gap junction alpha-1 protein-like [K07372]
DSG2 (118004461): desmoglein 2 [K07597]
DSC2 (118004538): desmocollin 2 [K07601]
DES (118012018): desmin [K07610]
JUP (118024887): junction plakoglobin [K10056]
DMD (118007938): dystrophin isoform X1 [K10366]
DSP (118027438): desmoplakin isoform X1 [K10381]
SGCD (118015913): delta-sarcoglycan isoform X1 [K12563]
SGCG (118009585): gamma-sarcoglycan isoform X1 [K12564]
SGCA (118024772): alpha-sarcoglycan [K12565]
SGCB (118010539): beta-sarcoglycan isoform X1 [K12566]
EMD (118014642): emerin [K12569]
LMNA (118013902): lamin [K12641]
PKP2 (118025516): plakophilin 2 [K12642]
CAV3 (118005319): caveolin-3 [K12959]
NOS1 (118018518): nitric oxide synthase, brain [K13240; EC 1.14.13.39]
ACTN2 (118012941): alpha-actinin-2 [K21073]
ACTN3 (118016095): alpha-actinin-3 [K21073]
SSPN (118025564): sarcospan isoform X1 [K22194]
SNTA1 (118011380): alpha-1-syntrophin [K24063]
SNTB1 (118015164): beta-1-syntrophin [K24064]
SNTB2 (118023626): beta-2-syntrophin [K24064]
DTNA (118004761): dystrobrevin alpha isoform X1 [K26998]
SGCE (118020779): epsilon-sarcoglycan isoform X1 [K27061]
SGCZ (118010023): zeta-sarcoglycan isoform X1 [K27062]

Name of this pathway: Arrhythmogenic right ventricular cardiomyopathy - Mirounga leonina (Southern elephant seal)
KEGG pathway mlx05412
Class: Human Diseases > Cardiovascular disease
